Organism: Vanilla planifolia
Source: MapMan bin assignment (PLAZA 5.0)

Bifunctional transglycosylase and transpeptidase (3):
HPP92_005840, HPP92_005846, HPP92_027951

MapMan bin: Cell cycle organisation > organelle division > plastid division > peptidoglycan system > peptidoglycan cross-linking
Identifier: 13.6.1.8.4
Parent bin: Cell cycle organisation > organelle division > plastid division > peptidoglycan system
Child terms with annotated genes: Cell cycle organisation > organelle division > plastid division > peptidoglycan system > peptidoglycan cross-linking > bifunctional transglycosylase and transpeptidase (PBP) (3)
